3-deoxy-D-manno-octulosonate biosynthesis in Christiangramia echinicola

Class: Carbohydrate biosynthesis. Proteins placed by automatic annotation (unreviewed entries).

Sub-pathway: 3-deoxy-D-manno-octulosonate from D-ribulose 5-phosphate
Step 2 of 3: 3-deoxy-8-phosphooctulonate synthase (EC 2.5.1.55). Genes: SAMN04488552_2171 (A0A1H1PNH8)
  D-arabinose 5-phosphate + phosphoenolpyruvate + H2O = 3-deoxy-alpha-D-manno-2-octulosonate-8-phosphate + phosphate [RHEA:14053]
